# Protein modification > phosphorylation > protein aspartate phosphatase superfamily > FCP phosphatase families > subcluster H/CPL3-4 phosphatase

Organism: Oryza brachyantha
Source: MapMan bin assignment (PLAZA 5.0)

Genes assigned to this bin (3):
- LOC102708133 (RNA polymerase II C-terminal domain phosphatase-like 4)
- OB11G21740
- OB05G23080

Identifier: 18.4.26.1.6
Parent bin: Protein modification > phosphorylation > protein aspartate phosphatase superfamily > FCP phosphatase families
